EMBL GEMs Atopobium fossor DSM 15642: Murein Biosynthesis
Organism: Atopobium fossor DSM 15642
11 reactions and 4 genes.
The model file names no subsystems; reactions are grouped by the subsystem or pathway that their identifiers have in BiGG, VMH, KEGG or MetaCyc, so a group may be only a fragment of its pathway.

- H2O + Two linked disacharide pentapeptide and tripeptide murein units (uncrosslinked, middle of chain) -> D-Alanine + Two linked disacharide tetrapeptide and tripeptide murein units (uncrosslinked, middle of chain) in the periplasm. Murein D,D-carboxypeptidase (murein5p3p) (periplasm) (EC 3.4.16.4), encoded by WP_051353798.1.
- H2O + Two linked disacharide tetrapeptide and tripeptide murein units (uncrosslinked, middle of chain) -> D-Alanine + Two linked disacharide tripeptide murein units (uncrosslinked, middle of chain) in the periplasm. Murein L,D-carboxypeptidase (murein4p3p) (periplasm) (EC 3.4.17.13), no gene assigned.
- 2 Undecaprenyl-diphospho-N-acetylmuramoyl-(N-acetylglucosamine)-L-ala-D-glu-meso-2,6-diaminopimeloyl-D-ala-D-ala [cytosol] -> 2 H+ [cytosol] + 2 Undecaprenyl diphosphate [cytosol] + Two linked disacharide pentapeptide murein units (uncrosslinked, middle of chain) [periplasm]. Murein polymerizing transglycosylase, encoded by WP_028264002.1 or WP_035425399.1.
- Two linked disacharide pentapeptide murein units (uncrosslinked, middle of chain) -> D-Alanine + Two disacharide linked murein units, pentapeptide crosslinked tetrapeptide (A2pm->D-ala) (middle of chain) in the periplasm. Murein crosslinking transpeptidase 1A:(A2pm->D-ala) (periplasm), encoded by WP_028264307.1.
- H2O + Two disacharide linked murein units, pentapeptide crosslinked tetrapeptide (A2pm->D-ala) (middle of chain) -> D-Alanine + Two disacharide linked murein units, tetrapeptide corsslinked tetrapeptide (A2pm->D-ala) (middle of chain) in the periplasm. Murein D,D-carboxypeptidase (murein5px4p) (periplasm) (EC 3.4.16.4), encoded by WP_051353798.1.
- Two linked disacharide pentapeptide murein units (uncrosslinked, middle of chain) -> D-Alanyl-D-alanine + Two disacharide linked murein units, pentapeptide corsslinked tripeptide (A2pm->A2pm) (middle of chain) in the periplasm. Murein crosslinking transpeptidase 1B:(A2pm->A2pm) (periplasm), encoded by WP_028264307.1.
- H2O + Two linked disacharide pentapeptide murein units (uncrosslinked, middle of chain) -> D-Alanine + Two linked disacharide pentapeptide and tetrapeptide murein units (uncrosslinked, middle of chain) in the periplasm. Murein D,D-carboxypeptidase (murein5p5p) (periplasm) (EC 3.4.16.4), encoded by WP_051353798.1.
- H2O + Two linked disacharide pentapeptide and tetrapeptide murein units (uncrosslinked, middle of chain) -> D-Alanine + Two linked disacharide tetrapeptide murein units (uncrosslinked, middle of chain) in the periplasm. Murein D,D-carboxypeptidase (murein5p4p) (periplasm) (EC 3.4.16.4), encoded by WP_051353798.1.
- Undecaprenyl-diphospho-N-acetylmuramoyl-(N-acetylglucosamine)-L-ala-D-glu-meso-2,6-diaminopimeloyl-D-ala-D-ala [cytosol] + Two linked disacharide pentapeptide murein units (uncrosslinked, middle of chain) [periplasm] -> H+ [cytosol] + Undecaprenyl diphosphate [cytosol] + Three linked disacharide pentapeptide murein units (uncrosslinked, middle of chain) [periplasm]. Murein polymerizing transglycosylase 2 (three linked units), no gene assigned.
- Three linked disacharide pentapeptide murein units (uncrosslinked, middle of chain) -> 2 D-Alanine + Three disacharide linked murein units (pentapeptide crosslinked tetrapeptide (A2pm->D-ala) tetrapeptide corsslinked tetrapeptide (A2pm->D-ala)) (middle of chain) in the periplasm. Murein crosslinking transpeptidase 1A:(A2pm->D-ala) (periplasm), encoded by WP_028264307.1.
- H2O + Three disacharide linked murein units (pentapeptide crosslinked tetrapeptide (A2pm->D-ala) tetrapeptide corsslinked tetrapeptide (A2pm->D-ala)) (middle of chain) -> D-Alanine + Three disacharide linked murein units (tetrapeptide crosslinked tetrapeptide (A2pm->D-ala) & tetrapeptide corsslinked tetrapeptide (A2pm->D-ala)) (middle of chain) in the periplasm. Murein D,D-carboxypeptidase (murein5px4px4p) (periplasm) (EC 3.4.16.4), encoded by WP_051353798.1.

Genes: WP_028264307.1, WP_051353798.1, WP_028264002.1, WP_035425399.1